Chorismate biosynthesis in Mixia osmundae IAM 14324

Class: Metabolic intermediate biosynthesis. Proteins placed by automatic annotation (unreviewed entries).

Sub-pathway: chorismate from D-erythrose 4-phosphate and phosphoenolpyruvate
Step 1 of 7: 3-deoxy-7-phosphoheptulonate synthase (EC 2.5.1.54). Genes: Mo05097 (E5Q_05097, G7E6F1)
  D-erythrose 4-phosphate + phosphoenolpyruvate + H2O = 7-phospho-2-dehydro-3-deoxy-D-arabino-heptonate + phosphate [RHEA:14717]
Step 6 of 7: 3-phosphoshikimate 1-carboxyvinyltransferase (EC 2.5.1.19); 3-dehydroquinate synthase (EC 4.2.3.4); 3-dehydroquinate dehydratase (EC 4.2.1.10); shikimate dehydrogenase (NADP(+)) (EC 1.1.1.25); shikimate kinase (EC 2.7.1.71). Genes: Mo03357 (E5Q_03357, G7E1H6)
  3-phosphoshikimate + phosphoenolpyruvate = 5-O-(1-carboxyvinyl)-3-phosphoshikimate + phosphate [RHEA:21256]
  7-phospho-2-dehydro-3-deoxy-D-arabino-heptonate = 3-dehydroquinate + phosphate [RHEA:21968]
  3-dehydroquinate = 3-dehydroshikimate + H2O [RHEA:21096]
  shikimate + NADP(+) = 3-dehydroshikimate + NADPH + H(+) [RHEA:17737]
  shikimate + ATP = 3-phosphoshikimate + ADP + H(+) [RHEA:13121]
Step 7 of 7: chorismate synthase (EC 4.2.3.5). Genes: Mo03418 (E5Q_03418, G7E1N7)
  5-O-(1-carboxyvinyl)-3-phosphoshikimate = chorismate + phosphate [RHEA:21020]
